A KEGG organism pathway
Organism: Methylobacterium oryzae (Prokaryotes > Bacteria > Alphaproteobacteria > Methylobacterium)
The steps and any description are KEGG's general ones. This genome's genes are matched to them by orthology.

[Genes]
  MOC_6137: Membrane bound O-acyl transferase MBOAT family protein [K19294]
  MOC_3602: Putative MBOAT family membrane bound O-acyl transferase [K19294]
  MOC_6203: protein of unassigned function [K19295]
  MOC_1043: protein of unassigned function [K19295]
  MOC_3507: Exopolysaccharide biosynthesis polyprenyl glycosylphosphotransferase [K20997]
  MOC_6055: serine O-acetyltransferase [K00640; EC 2.3.1.30]
  cysE (MOC_4321): serine O-acetyltransferase [K00640; EC 2.3.1.30]
  MOC_1770: serine O-acetyltransferase [K00640; EC 2.3.1.30]
  MOC_6056: serine O-acetyltransferase [K00640; EC 2.3.1.30]
  MOC_5283: Undecaprenyl-phosphate galactose phosphotransferase [K16566]
  exoA (MOC_5255): Succinoglycan biosynthesis protein ExoA [K16557; EC 2.4.-.-]
  MOC_5270: Putative glucosyltransferase protein [K16558; EC 2.-.-.-]
  MOC_0191: Acyltransferase [K16568]
  MOC_2711: Acyltransferase [K16568]
  MOC_5289: Glycosyl transferase family protein [K16555; EC 2.4.-.-]
  exoU (MOC_5279): Succinoglycan biosynthesis glycosyltransferase ExoU [K16564; EC 2.4.-.-]

This pathway is Exopolysaccharide biosynthesis - Methylobacterium oryzae.
KEGG pathway mor00543
Class: Metabolism > Glycan biosynthesis and metabolism
